Organism: Manihot esculenta
Source: MapMan bin assignment (MapMan store resource 540)

Genes assigned to this bin (3):
- LOC110629306 (ketol-acid reductoisomerase, chloroplastic)
- LOC110605359 (ketol-acid reductoisomerase, chloroplastic)
- LOC110603740 (ketol-acid reductoisomerase, chloroplastic)

MapMan bin: Amino acid metabolism > pyruvate group amino acid biosynthesis > pyruvate-derived amino acids > ketol-acid reductoisomerase
Identifier: 4.3.2.2
Parent bin: Amino acid metabolism > pyruvate group amino acid biosynthesis > pyruvate-derived amino acids
